Carbohydrate-active enzymes of one genome, by CAZy family (locus or protein name [GenBank protein]).
Glycoside Hydrolases (GH) in 123 proteins; GlycosylTransferases (GT) in 65 proteins; Polysaccharide Lyases (PL) in 11 proteins; Carbohydrate Esterases (CE) in 6 proteins; Carbohydrate-Binding Modules (CBM) in 19 proteins

GH2
  BSYN_12440 [BEG98979.1]
  BSYN_02410 [BEG97976.1]
  BSYN_15190 [BEG99254.1]
  BSYN_25080 [BEH00244.1]
  BSYN_03220 [BEG98057.1]
  BSYN_17110 [BEG99446.1]
  BSYN_06580 [BEG98393.1]
  BSYN_15140 [BEG99249.1]
  BSYN_15200 [BEG99255.1]
  BSYN_04010 [BEG98136.1]
  BSYN_22210 [BEG99956.1]
GH2+CBM32
  BSYN_25620 [BEH00298.1]
  BSYN_15210 [BEG99256.1]
GH3
  BSYN_03280 [BEG98063.1]
  BSYN_15880 [BEG99323.1]
  BSYN_13600 [BEG99095.1]
  BSYN_25770 [BEH00313.1]
  BSYN_25410 [BEH00277.1]
  BSYN_01060 [BEG97841.1]
  BSYN_28280 [BEH00564.1]
  BSYN_14910 [BEG99226.1]
  BSYN_24680 [BEH00204.1]
GH5
  BSYN_00640 [BEG97799.1]
GH9
  BSYN_04410 [BEG98176.1]
GH13
  BSYN_03270 [BEG98062.1]
  BSYN_05210 [BEG98256.1]
  BSYN_06700 [BEG98405.1]
  BSYN_04620 [BEG98197.1]
GH15
  BSYN_06260 [BEG98361.1]
GH16
  BSYN_24560 [BEH00192.1]
  BSYN_11360 (fragment) [BEG98871.1]
  BSYN_13590 [BEG99094.1]
  BSYN_01230 [BEG97858.1]
GH18
  BSYN_17050 [BEG99440.1]
GH18+CE4+GT2
  BSYN_04600 [BEG98195.1]
GH20
  BSYN_03020 [BEG98037.1]
  BSYN_27120 [BEH00448.1]
  BSYN_10020 [BEG98737.1]
  BSYN_17600 [BEG99495.1]
  BSYN_22260 [BEG99961.1]
  BSYN_17100 [BEG99445.1]
  BSYN_12420 [BEG98977.1]
  BSYN_11870 [BEG98922.1]
GH23
  BSYN_12120 [BEG98947.1]
GH23+CBM50
  BSYN_27160 [BEH00452.1]
GH24
  BSYN_03610 [BEG98096.1]
GH25
  BSYN_04310 [BEG98166.1]
  BSYN_04610 [BEG98196.1]
GH26
  BSYN_00630 [BEG97798.1]
GH27
  BSYN_00400 (fragment) [BEG97775.1]
GH29
  BSYN_16840 [BEG99419.1]
  BSYN_25170 [BEH00253.1]
  BSYN_03470 [BEG98082.1]
  BSYN_26150 [BEH00351.1]
  BSYN_17120 [BEG99447.1]
  BSYN_25180 [BEH00254.1]
  BSYN_28210 [BEH00557.1]
  BSYN_28290 [BEH00565.1]
GH29+CBM32
  BSYN_02990 [BEG98034.1]
GH30
  BSYN_03300 [BEG98065.1]
GH31
  BSYN_22010 [BEG99936.1]
  BSYN_25550 [BEH00291.1]
GH31+CBM32
  BSYN_16770 [BEG99412.1]
GH33
  BSYN_14760 [BEG99211.1]
  BSYN_21630 [BEG99898.1]
GH35
  BSYN_15120 [BEG99247.1]
  BSYN_02090 [BEG97944.1]
GH38
  BSYN_26770 [BEH00413.1]
GH43
  BSYN_15890 [BEG99324.1]
GH43+CBM91
  BSYN_15130 [BEG99248.1]
GH53
  BSYN_14950 (GalA) [BEG99230.1]
GH57
  BSYN_14290 [BEG99164.1]
GH63
  BSYN_14970 [BEG99232.1]
  BSYN_11860 [BEG98921.1]
GH65
  BSYN_04520 [BEG98187.1]
  BSYN_26850 [BEH00421.1]
GH73+CBM50+CBM50
  BSYN_05380 [BEG98273.1]
GH84
  BSYN_07390 [BEG98474.1]
GH85
  BSYN_12500 [BEG98985.1]
  BSYN_02010 [BEG97936.1]
  BSYN_17510 [BEG99486.1]
GH88
  BSYN_17370 [BEG99472.1]
  BSYN_01730 [BEG97908.1]
  BSYN_25420 [BEH00278.1]
GH89
  BSYN_26990 [BEH00435.1]
  BSYN_27030 [BEH00439.1]
  BSYN_11880 [BEG98923.1]
  BSYN_15920 [BEG99327.1]
GH92
  BSYN_26160 [BEH00352.1]
  BSYN_15020 [BEG99237.1]
  BSYN_02400 [BEG97975.1]
  BSYN_00950 [BEG97830.1]
  BSYN_17500 [BEG99485.1]
  BSYN_24580 [BEH00194.1]
GH95
  BSYN_10070 [BEG98742.1]
  BSYN_00920 [BEG97827.1]
  BSYN_24550 [BEH00191.1]
  BSYN_02960 [BEG98031.1]
GH97
  BSYN_04130 [BEG98148.1]
  BSYN_26190 [BEH00355.1]
  BSYN_22000 [BEG99935.1]
GH105
  BSYN_25160 [BEH00252.1]
  BSYN_22190 [BEG99954.1]
GH109
  BSYN_25260 [BEH00262.1]
GH110
  BSYN_00830 (GlaB) [BEG97818.1]
GH123
  BSYN_15260 [BEG99261.1]
GH125
  BSYN_02420 [BEG97977.1]
GH127
  BSYN_24690 (fragment) [BEH00205.1]
GH130
  BSYN_00660 [BEG97801.1]
GH133
  BSYN_14270 [BEG99162.1]
GH144
  BSYN_15870 [BEG99322.1]
  BSYN_14930 [BEG99228.1]
GH154
  BSYN_03000 [BEG98035.1]
GH163
  BSYN_26180 [BEH00354.1]
GH171
  BSYN_00070 [BEG97742.1]
  BSYN_23750 [BEH00111.1]
GH172
  BSYN_24590 [BEH00195.1]
GT1
  BSYN_11760 [BEG98911.1]
GT2
  BSYN_10640 [BEG98799.1]
  BSYN_08430 [BEG98578.1]
  BSYN_10750 [BEG98810.1]
  BSYN_04200 [BEG98155.1]
  BSYN_01660 [BEG97901.1]
  BSYN_25700 [BEH00306.1]
  BSYN_21970 (fragment) [BEG99932.1]
  BSYN_08420 [BEG98577.1]
  BSYN_02230 [BEG97958.1]
  BSYN_10660 [BEG98801.1]
  BSYN_09070 [BEG98642.1]
  BSYN_10630 [BEG98798.1]
  BSYN_06070 [BEG98342.1]
  BSYN_21250 [BEG99860.1]
  BSYN_23200 [BEH00056.1]
  BSYN_01480 [BEG97883.1]
  BSYN_01450 [BEG97880.1]
  BSYN_21280 [BEG99863.1]
  BSYN_10580 [BEG98793.1]
  BSYN_23710 [BEH00107.1]
  BSYN_10530 [BEG98788.1]
  BSYN_02250 [BEG97960.1]
  BSYN_18140 [BEG99549.1]
  BSYN_10100 [BEG98745.1]
  BSYN_21310 [BEG99866.1]
  BSYN_14370 [BEG99172.1]
  BSYN_10520 [BEG98787.1]
GT3
  BSYN_09810 [BEG98716.1]
GT4
  BSYN_10600 [BEG98795.1]
  BSYN_08440 [BEG98579.1]
  BSYN_10620 [BEG98797.1]
  BSYN_08450 [BEG98580.1]
  BSYN_23210 [BEH00057.1]
  BSYN_01490 [BEG97884.1]
  BSYN_01690 (fragment) [BEG97904.1]
  BSYN_10570 [BEG98792.1]
  BSYN_06230 [BEG98358.1]
  BSYN_21300 [BEG99865.1]
  BSYN_01530 [BEG97888.1]
  BSYN_14280 [BEG99163.1]
  BSYN_10650 [BEG98800.1]
GT5
  BSYN_14310 (fragment) [BEG99166.1]
GT9
  BSYN_23920 [BEH00128.1]
GT11
  BSYN_01470 [BEG97882.1]
GT19
  BSYN_27210 [BEH00457.1]
GT20
  BSYN_06250 [BEG98360.1]
GT26
  BSYN_08470 [BEG98582.1]
GT28
  BSYN_24420 (MurG) [BEH00178.1]
GT30
  BSYN_20300 [BEG99765.1]
GT35
  BSYN_09800 [BEG98715.1]
GT51
  BSYN_06940 (MrcA) [BEG98429.1]
  BSYN_07460 [BEG98481.1]
  BSYN_06180 (MtgA) [BEG98353.1]
  BSYN_25210 [BEH00257.1]
GT111
  BSYN_23900 [BEH00126.1]
  BSYN_10590 [BEG98794.1]
GT113
  BSYN_23930 [BEH00129.1]
GT119
  BSYN_24430 [BEH00179.1]
  BSYN_26010 [BEH00337.1]
GTnc
  BSYN_22480 [BEG99983.1]
  BSYN_05620 [BEG98297.1]
  BSYN_23840 [BEH00120.1]
  BSYN_21270 [BEG99862.1]
PL8
  BSYN_17350 [BEG99470.1]
  BSYN_13200 [BEG99055.1]
  BSYN_17150 [BEG99450.1]
  BSYN_01750 (Chonabc_1) [BEG97910.1]
  BSYN_17310 (Chonabc_2) [BEG99466.1]
  BSYN_11470 [BEG98882.1]
PL12
  BSYN_01740 [BEG97909.1]
PL13
  BSYN_17700 [BEG99505.1]
PL15
  BSYN_17770 [BEG99512.1]
  BSYN_01800 [BEG97915.1]
PL33
  BSYN_25430 [BEH00279.1]
CE4
  BSYN_22640 [BEG99999.1]
CE11
  BSYN_02690 [BEG98004.1]
CE20
  BSYN_17580 [BEG99493.1]
  BSYN_00470 [BEG97782.1]
  BSYN_15330 [BEG99268.1]
CBM32
  BSYN_22200 [BEG99955.1]
CBM32+GH2
  BSYN_00650 [BEG97800.1]
CBM48+GH13
  BSYN_07850 [BEG98520.1]
CBM50
  BSYN_19040 [BEG99639.1]
  BSYN_08950 [BEG98630.1]
CBM50+CBM50+CBM50
  BSYN_07680 [BEG98503.1]
CBM51+GH27
  BSYN_00450 [BEG97780.1]
CBM93+GH33
  BSYN_17610 [BEG99496.1]
CBM98+CBM48+GH13
  BSYN_04590 [BEG98194.1]
CBMnc
  BSYN_12780 [BEG99013.1]
CBMnc+CBMnc+GH77
  BSYN_28540 [BEH00590.1]

Together, these records describe Bacteroides sedimenti YN3PY1.